# Xylene degradation - Alloyangia pacifica
KEGG pathway ypac00622
Organism: Alloyangia pacifica (Prokaryotes > Bacteria > Alphaproteobacteria > Alloyangia)
Genes are placed on KEGG's reference pathway by orthology. The organism may not use every step.
Only part of this genome's gene assignments is listed here.
Class: Metabolism > Xenobiotics biodegradation and metabolism

## Reactions
4-Methylcatechol => 2-Hydroxy-5-methyl-cis,cis-muconic semialdehyde. 4-Methylcatechol + Oxygen <=> 2-Hydroxy-5-methyl-cis,cis-muconic semialdehyde (R05295, EC 1.13.11.2). Catalysed by catechol 2,3-dioxygenase: CEW88_04040.
2,3-Dihydroxytoluene => 2-Hydroxy-6-keto-2,4-heptadienoate. 2,3-Dihydroxytoluene + Oxygen <=> 2-Hydroxy-6-keto-2,4-heptadienoate (R04089, EC 1.13.11.2). Catalysed by catechol 2,3-dioxygenase: CEW88_04040.
